Glycerol degradation via glycerol kinase pathway in Leptospira andrefontaineae

Class: Polyol metabolism. Proteins placed by automatic annotation (unreviewed entries).

Sub-pathway: sn-glycerol 3-phosphate from glycerol
Step 1 of 1: glycerol kinase (EC 2.7.1.30). Genes: glpK (EHO65_13005, A0A4R9H2L0)
  glycerol + ATP = sn-glycerol 3-phosphate + ADP + H(+) [RHEA:21644]
